A KEGG organism pathway
Organism: Proteus hauseri (Prokaryotes > Bacteria > Enterobacteria > Proteus)
Genes are placed on KEGG's reference pathway by orthology. The organism may not use every step.

Reactions:
Nicotinate D-ribonucleotide <=> Deamino-NAD+. ATP + Nicotinate D-ribonucleotide <=> Diphosphate + Deamino-NAD+ (R03005, EC 2.7.7.1, 2.7.7.18). Catalysed by nicotinate-nucleotide adenylyltransferase: PH4a_11900; HTH-type transcriptional regulator, transcriptional repressor of NAD biosynthesis genes: PH4a_04455.
Deamino-NAD+ => NAD+. ATP + Deamino-NAD+ + L-Glutamine + H2O <=> AMP + Diphosphate + NAD+ + L-Glutamate (R00257, EC 6.3.5.1). Catalysed by NAD+ synthase (glutamine-hydrolysing): PH4a_01580.
Succinate semialdehyde => Succinate. Succinate semialdehyde + NAD+ + H2O <=> Succinate + NADH + H+ (R00713, EC 1.2.1.16). Catalysed by succinate-semialdehyde dehydrogenase / glutarate-semialdehyde dehydrogenase: gabD (PH4a_08380).
Succinate semialdehyde => Succinate. Succinate semialdehyde + NADP+ + H2O <=> Succinate + NADPH + H+ (R00714, EC 1.2.1.16, 1.2.1.79). Catalysed by succinate-semialdehyde dehydrogenase / glutarate-semialdehyde dehydrogenase: gabD.
Nicotinate D-ribonucleotide <=> Nicotinate. Nicotinate D-ribonucleotide + Diphosphate + ADP + Orthophosphate <=> Nicotinate + 5-Phospho-alpha-D-ribose 1-diphosphate + ATP + H2O + H+ (R01724, EC 6.3.4.21). Catalysed by nicotinate phosphoribosyltransferase: pncB (PH4a_13160).
Nicotinate D-ribonucleotide => Nicotinate D-ribonucleoside. Nicotinate D-ribonucleotide + H2O <=> Nicotinate D-ribonucleoside + Orthophosphate (R03346, EC 3.1.3.5). Catalysed by 5'-nucleotidase: PH4a_10260; 5'/3'-nucleotidase: PH4a_03425; 5'-nucleotidase / UDP-sugar diphosphatase: ushA (PH4a_03190).
Nicotinate D-ribonucleoside <=> Nicotinate. Nicotinate D-ribonucleoside + Orthophosphate <=> Nicotinate + alpha-D-Ribose 1-phosphate + H+ (R02295, EC 2.4.2.1). Catalysed by purine-nucleoside phosphorylase: PH4a_11305; purine-nucleoside phosphorylase: deoD (PH4a_04360).
Deamino-NAD+ => Nicotinate D-ribonucleotide. Deamino-NAD+ + H2O <=> AMP + Nicotinate D-ribonucleotide (R03004, EC 3.6.1.22, 3.6.1.9). Catalysed by NAD+ diphosphatase: PH4a_05455; nucleoside triphosphate diphosphatase: PH4a_11060.
Nicotinamide => Nicotinate. Nicotinamide + H2O <=> Nicotinate + Ammonia (R01268, EC 3.5.1.19). Catalysed by nicotinamidase/pyrazinamidase: PH4a_16835.
NAD+ => Nicotinamide D-ribonucleotide. NAD+ + H2O <=> AMP + Nicotinamide D-ribonucleotide (R00103, EC 3.6.1.22, 3.6.1.9). Catalysed by NAD+ diphosphatase: PH4a_05455; nucleoside triphosphate diphosphatase: PH4a_11060.
Nicotinamide D-ribonucleotide <=> NAD+. ATP + Nicotinamide D-ribonucleotide <=> Diphosphate + NAD+ (R00137, EC 2.7.7.1, 2.7.7.18). Catalysed by nicotinate-nucleotide adenylyltransferase: PH4a_11900; HTH-type transcriptional regulator, transcriptional repressor of NAD biosynthesis genes: PH4a_04455.
NAD+ => NADP+. ATP + NAD+ <=> ADP + NADP+ (R00104, EC 2.7.1.23). Catalysed by NAD+ kinase: PH4a_01735.
NAD+ <=> NADP+. NADPH + NAD+ <=> NADP+ + NADH (R00112, EC 1.6.1.1). Catalysed by NAD(P) transhydrogenase: PH4a_07605.
NAD+ => Nicotinamide. NAD+ + Histone N6-acetyl-L-lysine + H2O <=> Nicotinamide + Histone-L-lysine + O-Acetyl-ADP-ribose + H+ (R10633, EC 2.3.1.286). Catalysed by NAD-dependent protein deacetylase/lipoamidase: PH4a_13715.
NAD+ => Nicotinamide. NAD+ + Protein N6-acetyl-L-lysine + H2O <=> Nicotinamide + Protein lysine + O-Acetyl-ADP-ribose + H+ (R10634, EC 2.3.1.286). Catalysed by NAD-dependent protein deacetylase/lipoamidase: PH4a_13715.
NAD+ <=> NADP+. NADPH + NAD+ + H+ <=> NADP+ + NADH + H+ (R13176, EC 7.1.1.1). Catalysed by proton-translocating NAD(P)+ transhydrogenase subunit alpha: pntA (PH4a_15950); proton-translocating NAD(P)+ transhydrogenase subunit beta: PH4a_15945.
Nicotinamide D-ribonucleotide => Nicotinate D-ribonucleotide. Nicotinamide D-ribonucleotide + H2O <=> Nicotinate D-ribonucleotide + Ammonia (R02322, EC 3.5.1.42). Catalysed by nicotinamide-nucleotide amidase: PH4a_11565.
Nicotinamide D-ribonucleotide => Nicotinamide-beta-riboside. Nicotinamide D-ribonucleotide + H2O <=> Nicotinamide-beta-riboside + Orthophosphate (R02323, EC 3.1.3.5). Catalysed by 5'-nucleotidase: PH4a_10260; 5'/3'-nucleotidase: PH4a_03425; 5'-nucleotidase / UDP-sugar diphosphatase: ushA.
Nicotinamide-beta-riboside <=> Nicotinamide. Nicotinamide-beta-riboside + Orthophosphate <=> Nicotinamide + alpha-D-Ribose 1-phosphate (R02294, EC 2.4.2.1). Catalysed by purine-nucleoside phosphorylase: PH4a_11305; purine-nucleoside phosphorylase: deoD.
Nicotinamide-beta-riboside => Nicotinamide D-ribonucleotide. ATP + Nicotinamide-beta-riboside <=> ADP + Nicotinamide D-ribonucleotide (R02324, EC 2.7.1.22). Catalysed by HTH-type transcriptional regulator, transcriptional repressor of NAD biosynthesis genes: PH4a_04455.

Compounds on the reference map, across all species:
NAD+; NADP+; Pyruvate; Succinate; L-Aspartate; Glycerone phosphate; Fumarate; Nicotinamide; Propanoate; Succinate semialdehyde; Nicotinate; 4-Aminobutanoate; Nicotinamide D-ribonucleotide; Nicotine; Deamino-NAD+; 2,3-Dimethylmaleate; 6-Hydroxynicotinate; (S)-6-Hydroxynicotine; 2,5-Dihydroxypyridine; Nicotinate D-ribonucleotide; 6-Hydroxypseudooxynicotine; Maleic acid; Maleamate; Methylitaconate; 1-Methylnicotinamide; 2-Methyleneglutarate; (R)-6-Hydroxynicotine; 2,6-Dihydroxypyridine; Nicotinamide-beta-riboside; 2,3,6-Trihydroxypyridine; (2R,3S)-2,3-Dimethylmalate; Quinolinate; 6-Oxo-1,4,5,6-tetrahydronicotinate; Nicotinurate; Iminoaspartate; Nicotinate D-ribonucleoside; N1-Methyl-2-pyridone-5-carboxamide; N1-Methyl-4-pyridone-5-carboxamide; 1-Methylpyrrolinium; 2,6-Dihydroxynicotinate; 2,6-Dihydroxypseudooxynicotine; 4-Methylaminobutyrate; 2,6-Dihydroxy-N-methylmyosmine; Blue pigment; 2-Formylglutarate; (R)-Nicotine; (S)-2-(Hydroxymethyl)glutarate; N-Formylmaleamic acid; 4-Oxo-1-(3-pyridyl)-1-butanone; 3-Succinoylpyridine; 6-Hydroxy-3-succinoylpyridine; Pseudooxynicotine; 3,3'-Bipyridine-2,2',5,5',6,6'-hexol; 5-(N-Methyl-4,5-dihydro-1H-pyrrol-2-yl)pyridin-2-ol; N-Methylmyosmine

Name of this pathway: Nicotinate and nicotinamide metabolism - Proteus hauseri
KEGG pathway phau00760
Class: Metabolism > Metabolism of cofactors and vitamins

Related pathways:
Citrate cycle (TCA cycle); Alanine, aspartate and glutamate metabolism; Tryptophan metabolism; Pyruvate metabolism; C5-Branched dibasic acid metabolism
